Path2Models BMID000000141169: Glycerolipid metabolism
Organism: Geobacter sp. (strain M21)
6 reactions and 12 genes.
The model assigns no subsystems; reactions are grouped by the KEGG pathway of their KEGG reaction, so a group may be only a fragment of its pathway. Arrows are two-way because the pipeline did not curate directions.

1. acyl-CoA:1-acyl-sn-glycerol-3-phosphate 2-O-acyltransferase, EC 2.3.1.51
   a 1,2-diacylglycerol-3-phosphate + CoA <=> 1-acyl-sn-glycerol 3-phosphate + acyl-CoA  (intracellular)
   Genes: GM21_1763 or GM21_4060 or MetaCyc_GHKM_4136_MONOMER

2. acyl-CoA:sn-glycerol-3-phosphate 1-O-acyltransferase, EC 2.3.1.15
   CoA + 1-acyl-sn-glycerol 3-phosphate <=> acyl-CoA + sn-glycerol 3-phosphate(2-)  (intracellular)
   Genes: GM21_0587 or GM21_1153 or MetaCyc_GHKM_1176_MONOMER

3. ATP:glycerol 3-phosphotransferase, EC 2.7.1.30
   H(+) + sn-glycerol 3-phosphate(2-) + ADP <=> ATP + alditol  (intracellular)
   Genes: GM21_0870 or MetaCyc_GHKM_892_MONOMER

4. sn-glycerol-3-phosphate phosphohydrolase, EC 3.1.3.21
   H2O + sn-glycerol 3-phosphate(2-) <=> alditol + phosphate  (intracellular)
   Genes: GM21_0870

5. ATP:1,2-diacylglycerol 3-phosphotransferase, EC 2.7.1.107
   H(+) + a 1,2-diacylglycerol-3-phosphate + ADP <=> ATP + 1,2-diacyl-sn-glycerol  (intracellular)
   Genes: GM21_3261 or MetaCyc_GHKM_737_MONOMER or MetaCyc_GHKM_1390_MONOMER or MetaCyc_GHKM_3320_MONOMER

6. 1,2-diacyl-sn-glycerol 3-phosphate phosphohydrolase, EC 3.1.3.4, 3.1.3.81
   1,2-diacyl-sn-glycerol + phosphate <=> a 1,2-diacylglycerol-3-phosphate + H2O  (intracellular)
   Genes: GM21_3261